EMBL GEMs Aneurinibacillus migulanus DSM 2895: Murein Recycling
Organism: Aneurinibacillus migulanus DSM 2895
11 reactions and 9 genes.
The model file names no subsystems; reactions are grouped by the subsystem or pathway that their identifiers have in BiGG, VMH, KEGG or MetaCyc, so a group may be only a fragment of its pathway.

- H2O + Two disacharide linked murein units, pentapeptide crosslinked tetrapeptide (A2pm->D-ala) (middle of chain) -> Two linked disacharide pentapeptide and tetrapeptide murein units (uncrosslinked, middle of chain) in the periplasm. Murein D,D-endopeptidase (murein5px4p) (periplasm), encoded by dacB [WP_043065236_1].
- H2O + Three disacharide linked murein units (tetrapeptide crosslinked tetrapeptide (A2pm->D-ala) & tetrapeptide corsslinked tetrapeptide (A2pm->D-ala)) (middle of chain) -> Three disacharide linked murein units (tetrapeptide crosslinked tetrapeptide (A2pm->D-ala), one uncrosslinked tetrapaptide) (middle of chain) in the periplasm. Murein D,D-endopeptidase (murein4px4px4p) (periplasm), encoded by dacB [WP_043065236_1].
- Three disacharide linked murein units (tetrapeptide crosslinked tetrapeptide (A2pm->D-ala), one uncrosslinked tetrapaptide) (middle of chain) -> N-Acetyl-D-glucosamine(anhydrous)N-Acetylmuramyl-tetrapeptide + Two disacharide linked murein units, tetrapeptide corsslinked tetrapeptide (A2pm->D-ala) (middle of chain) in the periplasm. Murein lytic transglycosylase (murein4px4p4p) (periplasm), encoded by AF333_RS00850 [WP_043063806_1] or WP_080787948.1.
- N-Acetyl-D-glucosamine(anhydrous)N-Acetylmuramyl-tetrapeptide + H2O -> L-alanine-D-glutamate-meso-2,6-diaminoheptanedioate-D-alanine + N-Acetyl-D-glucosamine(anhydrous)N-Acetylmuramic acid in the periplasm. N-Acetyl-D-glucosamine(anhydrous)N-Acetylmuramyl-tetrapeptide amidase (periplasm), encoded by AF333_RS31400 [WP_043063867_1] or WP_053432736.1.
- H2O + Two disacharide linked murein units, tetrapeptide corsslinked tetrapeptide (A2pm->D-ala) (middle of chain) -> Two linked disacharide tetrapeptide murein units (uncrosslinked, middle of chain) in the periplasm. Murein D,D-endopeptidase (murein4px4p) (periplasm), encoded by dacB [WP_043065236_1].
- Two linked disacharide tetrapeptide murein units (uncrosslinked, middle of chain) -> 2 N-Acetyl-D-glucosamine(anhydrous)N-Acetylmuramyl-tetrapeptide in the periplasm. Murein lytic transglycosylase (murein4p4p) (periplasm), encoded by AF333_RS00850 [WP_043063806_1] or WP_080787948.1.
- H2O + Two disacharide linked murein units, tripeptide crosslinked tripeptide (A2pm->A2pm) (middle of chain) -> Two linked disacharide tripeptide murein units (uncrosslinked, middle of chain) in the periplasm. Murein L,D-endopeptidase (murein3px3p) (periplasm), encoded by AF333_RS10285 [WP_043065936_1] or sppA [WP_043066311_1] or AF333_RS03280 [WP_043067702_1] or AF333_RS26375 [WP_043068420_1].
- Two linked disacharide tripeptide murein units (uncrosslinked, middle of chain) -> 2 N-Acetyl-D-glucosamine(anhydrous)N-Acetylmuramyl-tripeptide in the periplasm. Murein lytic transglycosylase (murein3p3p) (periplasm), encoded by AF333_RS00850 [WP_043063806_1] or WP_080787948.1.
- N-Acetyl-D-glucosamine(anhydrous)N-Acetylmuramyl-tripeptide + H2O -> L-alanine-D-glutamate-meso-2,6-diaminoheptanedioate + N-Acetyl-D-glucosamine(anhydrous)N-Acetylmuramic acid in the periplasm. N-Acetyl-D-glucosamine(anhydrous)N-Acetylmuramyl-tripeptide amidase (periplasm), encoded by AF333_RS31400 [WP_043063867_1] or WP_053432736.1.
- H2O + Two disacharide linked murein units, pentapeptide corsslinked tripeptide (A2pm->A2pm) (middle of chain) -> Two linked disacharide pentapeptide and tripeptide murein units (uncrosslinked, middle of chain) in the periplasm. Murein L,D-endopeptidase (murein5px3p) (periplasm), encoded by AF333_RS10285 [WP_043065936_1] or sppA [WP_043066311_1] or AF333_RS03280 [WP_043067702_1] or AF333_RS26375 [WP_043068420_1].
- Two linked disacharide tetrapeptide and tripeptide murein units (uncrosslinked, middle of chain) -> N-Acetyl-D-glucosamine(anhydrous)N-Acetylmuramyl-tripeptide + N-Acetyl-D-glucosamine(anhydrous)N-Acetylmuramyl-tetrapeptide in the periplasm. Murein lytic transglycosylase (murein4p3p) (periplasm), encoded by AF333_RS00850 [WP_043063806_1] or WP_080787948.1.

Genes: AF333_RS31400, WP_053432736.1, dacB, AF333_RS10285, sppA, AF333_RS03280, AF333_RS26375, AF333_RS00850, WP_080787948.1